Pentose and glucuronate interconversions - Nitrosomonas europaea
KEGG pathway neu00040
Organism: Nitrosomonas europaea (Prokaryotes > Bacteria > Betaproteobacteria > Nitrosomonas)
The steps and any description are KEGG's general ones. This genome's genes are matched to them by orthology.
Class: Metabolism > Carbohydrate metabolism

Reactions
  UDP-glucose <=> UDP-glucuronate. UDP-glucose + H2O + 2 NAD+ <=> UDP-glucuronate + 2 NADH + 2 H+ (R00286, EC 1.1.1.22). Catalysed by UDPglucose 6-dehydrogenase: udg (NE1343).
  D-Glucose 1-phosphate => UDP-glucose. UTP + D-Glucose 1-phosphate <=> Diphosphate + UDP-glucose (R00289, EC 2.7.7.9). Catalysed by UTP--glucose-1-phosphate uridylyltransferase: galU1 (NE1382).
  D-Ribulose 5-phosphate <=> D-Xylulose 5-phosphate (R01529, EC 5.1.3.1). Catalysed by ribulose-phosphate 3-epimerase: cbbE (NE2148).
  D-Ribulose 1-phosphate <=> Glycerone phosphate + Glycolaldehyde (R12696, EC 4.1.2.17). Catalysed by L-fuculose-phosphate aldolase: NE0048.
